Organism: Hymenochirus curtipes. Proteins placed by automatic annotation (unreviewed entries).

Sub-pathway: coproporphyrinogen-III from 5-aminolevulinate
Step 1 of 4: porphobilinogen synthase (EC 4.2.1.24). Genes: G5DZJ0
  2 5-aminolevulinate = porphobilinogen + 2 H2O + H(+) [RHEA:24064]

Not placed at a step:
Other members. Genes: G5E0Y1

Pathway: protoporphyrin-IX biosynthesis (porphyrin-containing compound metabolism) in Hymenochirus curtipes.
